Organism: Sphingobacterium allocomposti. Proteins placed by automatic annotation (unreviewed entries).

Sub-pathway: menaquinol from 1,4-dihydroxy-2-naphthoate
Step 2 of 2: demethylmenaquinone methyltransferase (EC 2.1.1.163). Genes: menG (BC792_102183, A0A5S5DPF9)
  a 2-demethylmenaquinol + S-adenosyl-L-methionine = a menaquinol + S-adenosyl-L-homocysteine + H(+) [RHEA:42640]

Not placed at a step:
Member: futalosine hydrolase (EC 3.2.2.26). Genes: mqnB (BC792_12410, A0A5S5D2M2)
  futalosine + H2O = dehypoxanthine futalosine + hypoxanthine [RHEA:25904]
Member: 5,8-dihydroxy-2-naphthoate synthase (EC 4.1.99.29). Genes: mqnD (BC792_12943, A0A5S5CYI4)
  cyclic dehypoxanthinylfutalosinate = 1,4-dihydroxy-6-naphthoate + dihydroxyacetone [RHEA:33087]
Member: chorismate dehydratase (EC 4.2.1.151). Genes: mqnA (BC792_10447, A0A5S5DM69)
  chorismate = 3-[(1-carboxyvinyl)-oxy]benzoate + H2O [RHEA:40051]

Pathway: menaquinone biosynthesis (quinol/quinone metabolism) in Sphingobacterium allocomposti.
